# 29610.t000025 targets

Organism: Ricinus communis
Source: PlantRegMap
Method: promoter motif matches that lie in conserved elements or pass the FunTFBS conservation filter

Targets with a functional binding site (FunTFBS) (14):
27613.t000007, 27955.t000013, 28460.t000002, 28565.t000011, 29172.t000002, 29587.t000011, 29780.t000011, 29863.t000057, 29866.t000015, 29929.t000260, 29983.t000025, 30042.t000024, 30131.t000436, 30170.t000425

Targets with a motif in a conserved element (152):
27524.t000003 27613.t000003 27715.t000006 27758.t000011 27810.t000016 27895.t000001 27956.t000014 27964.t000018 28092.t000003 28098.t000005 28179.t000019 28200.t000005 28226.t000006 28266.t000009 28308.t000003 28320.t000059 28324.t000002 28324.t000003 28489.t000001 28543.t000007 28592.t000003 28976.t000004 29005.t000004 29005.t000016 29168.t000011
29596.t000011 29629.t000050 29635.t000023 29636.t000026 29647.t000014 29673.t000031 29676.t000086 29676.t000096 29680.t000031 29680.t000062 29684.t000006 29692.t000003 29695.t000002 29706.t000033 29706.t000071 29709.t000055 29718.t000002 29726.t000033 29726.t000108 29726.t000214 29732.t000004 29736.t000098 29738.t000004 29738.t000026 29738.t000049
29739.t000065 29739.t000169 29742.t000047 29742.t000049 29751.t000115 29773.t000011 29784.t000002 29794.t000072 29814.t000034 29822.t000062 29822.t000126 29822.t000134 29842.t000014 29842.t000086 29844.t000132 29844.t000183 29852.t000010 29852.t000057 29854.t000030 29864.t000019 29867.t000005 29868.t000018 29872.t000003 29876.t000003 29883.t000011
29883.t000036 29889.t000024 29900.t000055 29908.t000283 29912.t000076 29912.t000296 29927.t000032 29930.t000024 29932.t000012 29933.t000068 29933.t000074 29940.t000001 29950.t000044 29955.t000015 29983.t000091 30008.t000018 30020.t000005 30025.t000009 30026.t000047 30026.t000060 30039.t000010 30039.t000012 30051.t000010 30057.t000003 30065.t000011
30068.t000113 30072.t000020 30074.t000074 30074.t000078 30076.t000104 30076.t000124 30076.t000133 30078.t000137 30101.t000003 30115.t000036 30116.t000006 30128.t000381 30128.t000451 30131.t000209 30131.t000303 30131.t000309 30137.t000012 30143.t000048 30146.t000127 30147.t000156 30147.t000299 30147.t000385 30147.t000584 30147.t000700 30147.t000764
30148.t000077 30162.t000015 30169.t000139 30169.t000217 30169.t000218 30169.t000362 30170.t000066 30170.t000081 30170.t000110 30170.t000244 30170.t000256 30170.t000273 30170.t000281 30170.t000311 30170.t000391 30170.t000499 30174.t000194 30174.t000202 30178.t000039 30183.t000030 30185.t000027 30190.t000085 30190.t000093 30190.t000559 30204.t000070
30204.t000085 30221.t000008
